MapMan bin: Secondary metabolism > terpenoids > carotenoid biosynthesis > xanthophylls > neoxanthin biosynthesis cofactor (NXD1)
Species: Brassica napus
Database: MapMan bin assignment (PLAZA 5.0)
Identifier: 9.1.6.2.5
Parent bin: Secondary metabolism > terpenoids > carotenoid biosynthesis > xanthophylls

Genes assigned to this bin (4):
A07p11480, A09p37960, C05p26800, C07p17290
